AGORA2 Klebsiella pneumoniae ERR2221121: Pyruvate metabolism
Organism: Klebsiella pneumoniae ERR2221121
27 reactions and 44 genes.
Reactions are grouped by the subsystem they have in other AGORA2 strains.

1. aldehyde dehydrogenase (aminoacetaldehyde, nad[c]) (AACGLYDH), EC 1.2.1.3
   Aminoacetaldehyde + H2O + NAD+ <=> Glycine + 2 H+ + NADH  (cytoplasm)
   Genes: ERR2221121.contigs.RAST.CDS.554 or ERR2221121.contigs.RAST.CDS.3679 or ERR2221121.contigs.RAST.CDS.826
   MetaNetX MNXR27865

2. acetoin dehydrogenase (ACTD), EC 1.1.1.5
   (R)-Acetoin + NAD+ => Diacetyl + H+ + NADH  (cytoplasm)
   Genes: ERR2221121.contigs.RAST.CDS.4632
   MetaNetX MNXR15024

3. 2-Oxogluterate synthase (AKGS), EC 1.2.4.2, 1.8.1.4, 2.3.1.61
   CO2 + NADH + Succinyl-CoA => 2-Oxoglutarate + CoA + NAD+  (cytoplasm)
   Genes: ERR2221121.contigs.RAST.CDS.2813 or ERR2221121.contigs.RAST.CDS.2812
   MetaNetX MNXR595

4. alcohol dehydrogenase (glycerol) (ALCD19), EC 1.1.1.1
   D-Glyceraldehyde + H+ + NADH <=> Glycerol + NAD+  (cytoplasm)
   Genes: ERR2221121.contigs.RAST.CDS.4270 or ERR2221121.contigs.RAST.CDS.4480 or ERR2221121.contigs.RAST.CDS.3050 or ERR2221121.contigs.RAST.CDS.1362 or ERR2221121.contigs.RAST.CDS.4433 or ERR2221121.contigs.RAST.CDS.4782
   MetaNetX MNXR68334

5. Lactaldehyde Dehydrogenase (LCADi), EC 1.2.1.22
   H2O + (S)-lactaldehyde + NAD+ => 2 H+ + L-lactate + NADH  (cytoplasm)
   Genes: ERR2221121.contigs.RAST.CDS.2753 or ERR2221121.contigs.RAST.CDS.3859
   Rhea 14280; KEGG R01446; MetaNetX MNXR101018

6. L-Lactate dehydrogenase, irreversible (L_LACD)
   2 Ferricytochrome c + L-lactate => 2 Ferrocytochrome C + 2 H+ + Pyruvate  (cytoplasm)
   Genes: ERR2221121.contigs.RAST.CDS.4719 or ERR2221121.contigs.RAST.CDS.354 or ERR2221121.contigs.RAST.CDS.4355 or ERR2221121.contigs.RAST.CDS.1283

7. D-Lactate Dehydrogenase (LDH_D), EC 1.1.1.28
   D-lactate + NAD+ <=> H+ + NADH + Pyruvate  (cytoplasm)
   Genes: ERR2221121.contigs.RAST.CDS.3918 or ERR2221121.contigs.RAST.CDS.5188
   Rhea 16372; KEGG R00704; MetaNetX MNXR101037

8. pyruvate formate lyase (PFL), EC 2.3.1.54
   CoA + Pyruvate => Acetyl-CoA + Formate  (cytoplasm)
   Genes: ERR2221121.contigs.RAST.CDS.4879 or ERR2221121.contigs.RAST.CDS.5522 or ERR2221121.contigs.RAST.CDS.2637 or ERR2221121.contigs.RAST.CDS.845 or ERR2221121.contigs.RAST.CDS.844 or ERR2221121.contigs.RAST.CDS.2636
   MetaNetX MNXR4175

9. acetaldehyde dehydrogenase (acetylating) (ACALD), EC 1.2.1.10
   Acetaldehyde + CoA + NAD+ <=> Acetyl-CoA + H+ + NADH  (cytoplasm)
   Genes: ERR2221121.contigs.RAST.CDS.4782 or ERR2221121.contigs.RAST.CDS.5411
   MetaNetX MNXR353

10. Acetyl-CoA:carbon-dioxide ligase (ADP-forming) (ACCOACL), EC 6.4.1.2
   Acetyl-CoA + Carboxybiotin-carboxyl-carrier protein => Holocarboxylase (biotin covalent bound to Lys residue of apoC) + Malonyl-CoA  (cytoplasm)
   Genes: ERR2221121.contigs.RAST.CDS.2054 and ERR2221121.contigs.RAST.CDS.5330
   MetaNetX MNXR48676

11. Pyruvate-flavodoxin oxidoreductase (EC 1.2.7.-) (POR4), EC 1.2.7.1
   Acetyl-CoA + CO2 + Reduced ferredoxin <=> CoA + Oxidized ferredoxin + H+ + Pyruvate  (cytoplasm)
   Genes: ERR2221121.contigs.RAST.CDS.3921
   MetaNetX MNXR84837

12. pyruvate oxidase (POX), EC 1.2.2.2
   H2O + Pyruvate + Ubiquinone-8 => Acetate + CO2 + Ubiquinol-8  (cytoplasm)
   Genes: ERR2221121.contigs.RAST.CDS.2586
   MetaNetX MNXR55841

13. acetate kinase (ACKr), EC 2.7.2.1
   Acetate + ATP <=> Acetyl phosphate + ADP  (cytoplasm)
   Genes: ERR2221121.contigs.RAST.CDS.4880 or ERR2221121.contigs.RAST.CDS.5310
   MetaNetX MNXR390

14. acylphosphatase (2) (ACYP_2), EC 3.6.1.7
   Acetyl phosphate + H2O => Acetate + H+ + phosphate  (cytoplasm)
   Genes: ERR2221121.contigs.RAST.CDS.2261
   MetaNetX MNXR461

15. phosphotransacetylase (PTAr), EC 2.3.1.8
   Acetyl-CoA + phosphate <=> Acetyl phosphate + CoA  (cytoplasm)
   Genes: ERR2221121.contigs.RAST.CDS.5311
   MetaNetX MNXR4502

16. pyruvate decarboxylase (PYRDC), EC 4.1.1.1
   H+ + Pyruvate => Acetaldehyde + CO2  (cytoplasm)
   Genes: ERR2221121.contigs.RAST.CDS.5366
   MetaNetX MNXR4550

17. Formate-hydrogen lyase (FHL), EC 1.2.1.2, 1.12.1.2
   Formate + H+ => CO2 + Hydrogen  (cytoplasm)
   MetaNetX MNXR68996

18. L-Lactate dehydrogenase (ubiquinone) (L_LACD2), EC 1.1.2.3
   L-lactate + Ubiquinone-8 => Pyruvate + Ubiquinol-8  (cytoplasm)
   Genes: ERR2221121.contigs.RAST.CDS.354 or ERR2221121.contigs.RAST.CDS.4719 or ERR2221121.contigs.RAST.CDS.1283 or ERR2221121.contigs.RAST.CDS.4355
   MetaNetX MNXR55668

19. L-Lactate dehydrogenase (menaquinone) (L_LACD3), EC 1.1.2.3
   L-lactate + Menaquinone 8 => Menaquinol 8 + Pyruvate  (cytoplasm)
   Genes: ERR2221121.contigs.RAST.CDS.4719 or ERR2221121.contigs.RAST.CDS.354 or ERR2221121.contigs.RAST.CDS.4355 or ERR2221121.contigs.RAST.CDS.1283
   MetaNetX MNXR69304

20. Malic Enzyme (NADP) (ME2), EC 1.1.1.40
   L-malate + NADP+ => CO2 + NADPH + Pyruvate  (cytoplasm)
   Genes: ERR2221121.contigs.RAST.CDS.5419
   Rhea 18256; KEGG R00216; MetaNetX MNXR101443

21. phosphoenolpyruvate carboxylase, reversible (PPCr), EC 4.1.1.31
   H+ + Oxaloacetate + phosphate <=> CO2 + H2O + Phosphoenolpyruvate  (cytoplasm)
   Genes: ERR2221121.contigs.RAST.CDS.2713
   MetaNetX MNXR4381

22. Dihydroxyacetone phosphotransferase (DHAPT), EC 2.7.1.121
   glycerone + Phosphoenolpyruvate => Dihydroxyacetone phosphate + Pyruvate  (cytoplasm)
   Genes: ERR2221121.contigs.RAST.CDS.1798 or ERR2221121.contigs.RAST.CDS.1798 or ERR2221121.contigs.RAST.CDS.1798 or ERR2221121.contigs.RAST.CDS.1799 or ERR2221121.contigs.RAST.CDS.1798 or ERR2221121.contigs.RAST.CDS.1800
   MetaNetX MNXR1539

23. Methylglyoxal Synthase (MGSA), EC 4.2.3.3
   Dihydroxyacetone phosphate => methylglyoxal + phosphate  (cytoplasm)
   Genes: ERR2221121.contigs.RAST.CDS.903
   Rhea 17940; KEGG R01016; MetaNetX MNXR101551

24. Lactoylglutathione Lyase (LGTHL), EC 4.4.1.5
   Reduced glutathione + methylglyoxal => (R)-S-lactoylglutathionate(1-)  (cytoplasm)
   Genes: ERR2221121.contigs.RAST.CDS.3198
   Rhea 19072; KEGG R02530; MetaNetX MNXR100355

25. Hydroxyacylglutathione Hydrolase (GLYOX), EC 3.1.2.6
   H2O + (R)-S-lactoylglutathionate(1-) => Reduced glutathione + H+ + D-lactate  (cytoplasm)
   Genes: ERR2221121.contigs.RAST.CDS.778
   Rhea 25248; KEGG R01736; MetaNetX MNXR100353

26. D-Lactate dehydrogenase irreversible (D_LACD), EC 1.1.2.4, 1.1.2.5
   2 Ferricytochrome c + D-lactate => 2 Ferrocytochrome C + 2 H+ + Pyruvate  (cytoplasm)
   Genes: ERR2221121.contigs.RAST.CDS.3918 or ERR2221121.contigs.RAST.CDS.5188
   MetaNetX MNXR68632

27. D-lactate dehydrogenase (LDH_D2), EC 1.1.2.4
   D-lactate + Ubiquinone-8 => Pyruvate + Ubiquinol-8  (cytoplasm)
   Genes: ERR2221121.contigs.RAST.CDS.3918 or ERR2221121.contigs.RAST.CDS.5188
   MetaNetX MNXR69308

Genes: ERR2221121.contigs.RAST.CDS.554, ERR2221121.contigs.RAST.CDS.3679, ERR2221121.contigs.RAST.CDS.826, ERR2221121.contigs.RAST.CDS.4782, ERR2221121.contigs.RAST.CDS.5411, ERR2221121.contigs.RAST.CDS.2054, ERR2221121.contigs.RAST.CDS.5330, ERR2221121.contigs.RAST.CDS.4880, ERR2221121.contigs.RAST.CDS.5310, ERR2221121.contigs.RAST.CDS.4632, ERR2221121.contigs.RAST.CDS.2261, ERR2221121.contigs.RAST.CDS.2813, ERR2221121.contigs.RAST.CDS.2812, ERR2221121.contigs.RAST.CDS.4270, ERR2221121.contigs.RAST.CDS.4480, ERR2221121.contigs.RAST.CDS.3050, ERR2221121.contigs.RAST.CDS.1362, ERR2221121.contigs.RAST.CDS.4433, ERR2221121.contigs.RAST.CDS.1798, ERR2221121.contigs.RAST.CDS.1799, ERR2221121.contigs.RAST.CDS.1800, ERR2221121.contigs.RAST.CDS.3918, ERR2221121.contigs.RAST.CDS.5188, ERR2221121.contigs.RAST.CDS.778, ERR2221121.contigs.RAST.CDS.2753, ERR2221121.contigs.RAST.CDS.3859, ERR2221121.contigs.RAST.CDS.3198, ERR2221121.contigs.RAST.CDS.4719, ERR2221121.contigs.RAST.CDS.354, ERR2221121.contigs.RAST.CDS.4355, ERR2221121.contigs.RAST.CDS.1283, ERR2221121.contigs.RAST.CDS.5419, ERR2221121.contigs.RAST.CDS.903, ERR2221121.contigs.RAST.CDS.4879, ERR2221121.contigs.RAST.CDS.5522, ERR2221121.contigs.RAST.CDS.2637, ERR2221121.contigs.RAST.CDS.845, ERR2221121.contigs.RAST.CDS.844, ERR2221121.contigs.RAST.CDS.2636, ERR2221121.contigs.RAST.CDS.3921, ERR2221121.contigs.RAST.CDS.2586, ERR2221121.contigs.RAST.CDS.2713, ERR2221121.contigs.RAST.CDS.5311, ERR2221121.contigs.RAST.CDS.5366